Organism: Streptomyces curacoi. Proteins placed by automatic annotation (unreviewed entries).

Sub-pathway: L-alanine and anthranilate from L-kynurenine
Step 1 of 1: kynureninase (EC 3.7.1.3). Genes: kynU (AQI70_08675, A0A124H5R3)
  L-kynurenine + H2O = anthranilate + L-alanine + H(+) [RHEA:16813]
  3-hydroxy-L-kynurenine + H2O = 3-hydroxyanthranilate + L-alanine + H(+) [RHEA:25143]

Pathway: L-kynurenine degradation (amino-acid degradation) in Streptomyces curacoi.
